Target: Pfn2
Organism: Mus musculus (translated from human by orthology)
Evidence: text mining, prediction, high-throughput screens or automatic expansion of pathway diagrams; not curated as such by hand
Identifier: Q9JJV2
Protein name: Profilin-2

Text-mined or predicted regulation:
- Transcription factors without a cited paper, each regulates transcription of Pfn2: Bcl11a, Ep300, Nanog, Pou5f1 [ENCODE-distal]; Cebpa, Ctcf, Fos, Gata2, Gata3, Mitf, Stat1, Tfap2c [PAZAR, DoRothEA confidence D]; E2f1 [RegNetwork, TRED, DoRothEA confidence D]; Sp4 [ReMap, DoRothEA confidence D]